Fatty acid biosynthesis in Pseudothermotoga hypogea DSM 11164 = NBRC 106472

Class: Lipid metabolism. Proteins placed by automatic annotation (unreviewed entries).

Member: 3-oxoacyl-[acyl-carrier-protein] reductase (EC 1.1.1.100). Genes: AJ81_09690 (A0A0X1KT12)
  a (3R)-hydroxyacyl-[ACP] + NADP(+) = a 3-oxoacyl-[ACP] + NADPH + H(+) [RHEA:17397]
Member: beta-ketoacyl-[acyl-carrier-protein] synthase I (EC 2.3.1.41); beta-ketoacyl-[acyl-carrier-protein] synthase II (EC 2.3.1.179). Genes: AJ81_00640 (A0A0X1KNW3)
  a fatty acyl-[ACP] + malonyl-[ACP] + H(+) = a 3-oxoacyl-[ACP] + holo-[ACP] + CO2 [RHEA:22836]
  (9Z)-hexadecenoyl-[ACP] + malonyl-[ACP] + H(+) = 3-oxo-(11Z)-octadecenoyl-[ACP] + holo-[ACP] + CO2 [RHEA:55040]
Other members. Genes: acpP (AJ81_03080, A0A0X1KQ33), acpP (AJ81_07830, A0A0X1KS00)
